Organism: Pseudocercospora eumusae. Proteins placed by automatic annotation (unreviewed entries).

Sub-pathway: biuret from cyanurate
Step 1 of 1: cyanuric acid amidohydrolase (EC 3.5.2.15). Genes: AC578_7174 (A0A139HXC3)
  cyanurate + H2O = 1-carboxybiuret + H(+) [RHEA:70363]

Pathway: atrazine degradation (xenobiotic degradation) in Pseudocercospora eumusae.
